L-cysteine biosynthesis in Halomonas campaniensis

Class: Amino-acid biosynthesis. Proteins placed by automatic annotation (unreviewed entries).

Sub-pathway: L-cysteine from L-serine
Step 1 of 2: serine O-acetyltransferase (EC 2.3.1.30). Genes: JI62_12880 (A0A246RWS1), BDK63_003351 (A0A7W5K5U3)
  L-serine + acetyl-CoA = O-acetyl-L-serine + CoA [RHEA:24560]
Step 2 of 2: cysteine synthase (EC 2.5.1.47). Genes: JI62_19115 (A0A246RWR6), BDK63_003036 (A0A7W5K563)
  O-acetyl-L-serine + hydrogen sulfide = L-cysteine + acetate [RHEA:14829]
